Organism: Medicago truncatula
Source: PlantRegMap
Method: promoter motif matches that lie in conserved elements or pass the FunTFBS conservation filter

Targets with a functional binding site (FunTFBS) (24):
Medtr0006s0110 Medtr1g060110 Medtr1g090350 Medtr2g011730 Medtr2g023910 Medtr2g034040 Medtr3g030260 Medtr3g053620 Medtr3g087990 Medtr3g103190 Medtr4g061650 Medtr5g018850 Medtr5g071810 Medtr5g071833 Medtr6g008210 Medtr6g027010 Medtr6g052980 Medtr7g028940 Medtr7g056417 Medtr7g084850 Medtr7g108150 Medtr8g088250 Medtr8g466040 Medtr8g469630

Targets with a motif in a conserved element (107):
Medtr0004s0510 Medtr0082s0230 Medtr0082s0280 Medtr0082s0290 Medtr0264s0030 Medtr0370s0010 Medtr0415s0010 Medtr1g018910 Medtr1g022225 Medtr1g031310 Medtr1g034390 Medtr1g054855 Medtr1g057150 Medtr1g063170 Medtr1g069545 Medtr1g089280 Medtr1g093920 Medtr1g094145 Medtr1g099390 Medtr1g107405 Medtr1g107410 Medtr1g112700 Medtr1g114340 Medtr2g007860 Medtr2g010960
Medtr2g018890 Medtr2g019230 Medtr2g060760 Medtr2g066120 Medtr2g073260 Medtr2g080030 Medtr2g090185 Medtr2g090735 Medtr2g090860 Medtr2g096330 Medtr2g097463 Medtr2g100250 Medtr2g102080 Medtr2g104410 Medtr3g050420 Medtr3g070180 Medtr3g073550 Medtr3g073560 Medtr3g074060 Medtr3g077120 Medtr3g082340 Medtr3g092090 Medtr3g106850 Medtr3g107800 Medtr3g109420
Medtr3g113210 Medtr3g117290 Medtr4g015600 Medtr4g036090 Medtr4g064150 Medtr4g068220 Medtr4g068790 Medtr4g079210 Medtr4g096990 Medtr4g101050 Medtr4g102810 Medtr4g113600 Medtr4g121470 Medtr4g123543 Medtr4g124650 Medtr4g129780 Medtr4g459430 Medtr5g024977 Medtr5g025390 Medtr5g038570 Medtr5g053570 Medtr5g061610 Medtr5g063720 Medtr5g081100 Medtr5g091760
Medtr5g094500 Medtr5g094810 Medtr6g007700 Medtr6g013530 Medtr6g016855 Medtr6g028030 Medtr6g070890 Medtr6g082960 Medtr7g009440 Medtr7g011520 Medtr7g021660 Medtr7g024980 Medtr7g028415 Medtr7g028710 Medtr7g068250 Medtr7g068290 Medtr7g083035 Medtr7g092100 Medtr7g106090 Medtr7g106860 Medtr7g108600 Medtr8g005960 Medtr8g012240 Medtr8g012490 Medtr8g013030
Medtr8g016490 Medtr8g023610 Medtr8g027375 Medtr8g063490 Medtr8g069510 Medtr8g069820 Medtr8g471000

Regulon: Medtr1g008740 targets
